Organism: Arthrobacter globiformis NBRC 12137. Proteins placed by automatic annotation (unreviewed entries).

Sub-pathway: glycine from L-threonine
Step 2 of 2: glycine C-acetyltransferase (EC 2.3.1.29). Genes: kbl (ARGLB_054_00720, H0QML7)
  glycine + acetyl-CoA = (2S)-2-amino-3-oxobutanoate + CoA [RHEA:20736]

Pathway: L-threonine degradation via oxydo-reductase pathway (amino-acid degradation) in Arthrobacter globiformis NBRC 12137.
